# Pentose phosphate pathway - Methanocaldococcus bathoardescens
KEGG pathway mjh00030
Organism: Methanocaldococcus bathoardescens (Prokaryotes > Archaea > Methanobacteriota > Methanocaldococcus)
The steps and any description are KEGG's general ones. This genome's genes are matched to them by orthology.
Class: Metabolism > Carbohydrate metabolism

The pentose phosphate pathway is a process of glucose turnover that produces NADPH as reducing equivalents and pentoses as essential parts of nucleotides. There are two different phases in the pathway. One is irreversible oxidative phase in which glucose-6P is converted to ribulose-5P by oxidative decarboxylation, and NADPH is generated. The other is reversible non-oxidative phase in which phosphorylated sugars are interconverted to generate xylulose-5P, ribulose-5P, and ribose-5P. Phosphoribosyl pyrophosphate (PRPP) formed from ribose-5P is an activated compound used in the biosynthesis of histidine and purine/pyrimidine nucleotides. This pathway map also shows the Entner-Doudoroff pathway where 6-P-gluconate is dehydrated and then cleaved into pyruvate and glyceraldehyde-3P.

Pentose phosphate pathway, non-oxidative phase, fructose-6P => ribose-5P (module M00007, complete in this genome):
1. D-Fructose 6-phosphate + D-Glyceraldehyde 3-phosphate <=> D-Erythrose 4-phosphate + D-Xylulose 5-phosphate (R01067, EC 2.2.1.1). Catalysed by transketolase: JH146_1217, JH146_1219.
2. D-Erythrose 4-phosphate + D-Fructose 6-phosphate <=> Sedoheptulose 7-phosphate + D-Glyceraldehyde 3-phosphate. Sedoheptulose 7-phosphate + D-Glyceraldehyde 3-phosphate <=> D-Erythrose 4-phosphate + D-Fructose 6-phosphate (R08575, EC 2.2.1.2). Catalysed by transaldolase: JH146_1271.
3. Sedoheptulose 7-phosphate + D-Glyceraldehyde 3-phosphate <=> D-Ribose 5-phosphate + D-Xylulose 5-phosphate (R01641, EC 2.2.1.1). Catalysed by transketolase: JH146_1217, JH146_1219.
4. D-Xylulose 5-phosphate <=> D-Ribulose 5-phosphate. D-Ribulose 5-phosphate <=> D-Xylulose 5-phosphate (R01529, EC 5.1.3.1). Catalysed by ribulose-phosphate 3-epimerase: JH146_1218.
5. D-Ribulose 5-phosphate <=> D-Ribose 5-phosphate. D-Ribose 5-phosphate <=> D-Ribulose 5-phosphate (R01056, EC 5.3.1.6). Catalysed by ribose 5-phosphate isomerase A: JH146_0032.

Pentose phosphate pathway, archaea, fructose-6P => ribose-5P (module M00580, complete in this genome):
1. D-Fructose 6-phosphate <=> D-arabino-Hex-3-ulose 6-phosphate. D-arabino-Hex-3-ulose 6-phosphate <=> D-Fructose 6-phosphate (R05339, EC 5.3.1.27). Catalysed by 6-phospho-3-hexuloisomerase: JH146_0477.
2. D-arabino-Hex-3-ulose 6-phosphate <=> D-Ribulose 5-phosphate. D-Ribulose 5-phosphate + Formaldehyde <=> D-arabino-Hex-3-ulose 6-phosphate (R05338, EC 4.1.2.43). Catalysed by 3-hexulose-6-phosphate synthase: JH146_0865; bifunctional enzyme Fae/Hps: JH146_0570.
3. D-Ribulose 5-phosphate <=> D-Ribose 5-phosphate. Reaction R01056 (JH146_0032), as in step 5 of module M00007.

Pentose phosphate pathway (Pentose phosphate cycle) (module M00004, partly present):
1. beta-D-Glucose 6-phosphate => D-Glucono-1,5-lactone 6-phosphate. Reaction R02736 or R10907. No gene is listed for this step.
2. D-Glucono-1,5-lactone 6-phosphate => 6-Phospho-D-gluconate. Reaction R02035. No gene is listed for this step.
3. 6-Phospho-D-gluconate => D-Ribulose 5-phosphate. Reaction R01528 or R10221. No gene is listed for this step.
4. D-Ribulose 5-phosphate <=> D-Xylulose 5-phosphate. Reaction R01529 (JH146_1218), as in step 4 of module M00007.
5. From the product of step 3: D-Ribulose 5-phosphate <=> D-Ribose 5-phosphate. Reaction R01056 (JH146_0032), as in step 5 of module M00007.
6. D-Ribose 5-phosphate + D-Xylulose 5-phosphate <=> Sedoheptulose 7-phosphate + D-Glyceraldehyde 3-phosphate. Reaction R01641 (JH146_1217, JH146_1219), as in step 3 of module M00007.
7. Sedoheptulose 7-phosphate + D-Glyceraldehyde 3-phosphate <=> D-Erythrose 4-phosphate + D-Fructose 6-phosphate. Reaction R08575 (JH146_1271), as in step 2 of module M00007.
8. D-Erythrose 4-phosphate + D-Xylulose 5-phosphate <=> D-Fructose 6-phosphate + D-Glyceraldehyde 3-phosphate. Reaction R01067 (JH146_1217, JH146_1219), as in step 1 of module M00007.
9. D-Fructose 6-phosphate <=> alpha-D-Glucose 6-phosphate. alpha-D-Glucose 6-phosphate <=> D-Fructose 6-phosphate (R13199, EC 5.3.1.9). Catalysed by glucose-6-phosphate isomerase: JH146_0030.
10. alpha-D-Glucose 6-phosphate <=> beta-D-Glucose 6-phosphate (R02739, EC 5.3.1.9). Catalysed by glucose-6-phosphate isomerase: JH146_0030.

Further reactions:
D-Fructose 1,6-bisphosphate <=> D-Glyceraldehyde 3-phosphate. D-Fructose 1,6-bisphosphate <=> Glycerone phosphate + D-Glyceraldehyde 3-phosphate (R01068, EC 4.1.2.13). Catalysed by fructose 1,6-bisphosphate aldolase/phosphatase: JH146_0875; fructose-bisphosphate aldolase / 6-deoxy-5-ketofructose 1-phosphate synthase: JH146_0289; fructose-bisphosphate aldolase / 2-amino-3,7-dideoxy-D-threo-hept-6-ulosonate synthase: JH146_1314.
D-Ribose 5-phosphate <=> 5-Phospho-alpha-D-ribose 1-diphosphate. ATP + D-Ribose 5-phosphate <=> AMP + 5-Phospho-alpha-D-ribose 1-diphosphate (R01049, EC 2.7.6.1). Catalysed by ribose-phosphate pyrophosphokinase: JH146_0414.
D-Fructose 1,6-bisphosphate => D-Fructose 6-phosphate. D-Fructose 1,6-bisphosphate + H2O <=> D-Fructose 6-phosphate + Orthophosphate (R00762, EC 3.1.3.11). Catalysed by fructose 1,6-bisphosphate aldolase/phosphatase: JH146_0875.
D-Fructose 6-phosphate => D-Fructose 1,6-bisphosphate. ADP + D-Fructose 6-phosphate <=> AMP + D-Fructose 1,6-bisphosphate (R05805, EC 2.7.1.146). Catalysed by ADP-dependent phosphofructokinase/glucokinase: JH146_0031.
alpha-D-Glucose 6-phosphate <=> beta-D-Fructose 6-phosphate (R02740, EC 5.3.1.9). Catalysed by glucose-6-phosphate isomerase: JH146_0030.
D-Ribose 1,5-bisphosphate <=> D-Ribulose 1,5-bisphosphate (R10555, EC 5.3.1.29). Catalysed by ribose 1,5-bisphosphate isomerase: JH146_0745.

Modules complete in this genome:
PRPP biosynthesis, ribose-5P => PRPP (M00005)
Pentose phosphate pathway, non-oxidative phase, fructose-6P => ribose-5P (M00007)
Pentose phosphate pathway, archaea, fructose-6P => ribose-5P (M00580)
Pentose bisphosphate pathway (nucleoside degradation), archaea, nucleoside/NMP => 3-PGA/glycerone phosphate (M00968)
